DTTP biosynthesis in Allosphingosinicella flava

Class: Pyrimidine metabolism. Proteins placed by automatic annotation (unreviewed entries).

Member: thymidylate synthase (EC 2.1.1.45). Genes: thyA (IC614_12025, A0A7T2LM49)
  dUMP + (6R)-5,10-methylene-5,6,7,8-tetrahydrofolate = 7,8-dihydrofolate + dTMP [RHEA:12104]
